Phosphatidylserine biosynthesis in Camarhynchus parvulus

Class: Phospholipid metabolism. Proteins placed by automatic annotation (unreviewed entries).

Member: L-serine-phosphatidylethanolamine phosphatidyltransferase (EC 2.7.8.29). Genes: PTDSS2 (A0A8C3N128)
  a 1,2-diacyl-sn-glycero-3-phosphoethanolamine + L-serine = a 1,2-diacyl-sn-glycero-3-phospho-L-serine + ethanolamine [RHEA:27606]
  1-octadecanoyl-2-(9Z-octadecenoyl)-sn-glycero-3-phosphoethanolamine + L-serine = 1-octadecanoyl-2-(9Z-octadecenoyl)-sn-glycero-3-phospho-L-serine + ethanolamine [RHEA:40795]
  1-(1Z-octadecenyl)-2-(4Z,7Z,10Z,13Z,16Z,19Z-docosahexaenoyl)-sn-glycero-3-phosphoethanolamine + L-serine = 1-(1Z-octadecenyl)-2-(4Z,7Z,10Z,13Z,16Z,19Z-docosahexaenoyl)-sn-glycero-3-phospho-L-serine + ethanolamine [RHEA:41496]
  1-octadecanoyl-2-(5Z,8Z,11Z,14Z)-eicosatetraenoyl-sn-glycero-3-phosphoethanolamine + L-serine = 1-octadecanoyl-2-(5Z,8Z,11Z,14Z)-eicosatetraenoyl-sn-glycero-3-phosphoserine + ethanolamine [RHEA:41500]
  1-hexadecanoyl-2-(9Z-octadecenoyl)-sn-glycero-3-phosphoethanolamine + L-serine = 1-hexadecanoyl-2-(9Z-octadecenoyl)-sn-glycero-3-phospho-L-serine + ethanolamine [RHEA:41484]
  1-octadecanoyl-2-(4Z,7Z,10Z,13Z,16Z,19Z-docosahexaenoyl)-sn-glycero-3-phosphoethanolamine + L-serine = 1-octadecanoyl-2-(4Z,7Z,10Z,13Z,16Z,19Z-docosahexaenoyl)-sn-glycero-3-phosphoserine + ethanolamine [RHEA:41492]
  1-(1Z-octadecenyl)-2-(9Z-octadecenoyl)-sn-glycero-3-phosphoethanolamine + L-serine = 1-(1Z-octadecenyl)-2-(9Z-octadecenoyl)-sn-glycero-3-phospho-L-serine + ethanolamine [RHEA:41600]
  1-hexadecanoyl-2-(4Z,7Z,10Z,13Z,16Z,19Z-docosahexaenoyl)-sn-glycero-3-phosphoethanolamine + L-serine = 1-hexadecanoyl-2-(4Z,7Z,10Z,13Z,16Z,19Z-docosahexaenoyl)-sn-glycero-3-phosphoserine + ethanolamine [RHEA:41488]
  1-(1Z-octadecenyl)-2-(5Z,8Z,11Z,14Z- eicosatetraenoyl)-sn-glycero-3-phosphoethanolamine + L-serine = 1-(1Z-octadecenyl)-2-(5Z,8Z,11Z,14Z-eicosatetraenoyl)-sn-glycero-3-phospho-L-serine + ethanolamine [RHEA:41604]
Member: L-serine-phosphatidylethanolamine phosphatidyltransferase (EC 2.7.8.29). Genes: PTDSS1 (A0A8C3M5J9)
  a 1,2-diacyl-sn-glycero-3-phosphoethanolamine + L-serine = a 1,2-diacyl-sn-glycero-3-phospho-L-serine + ethanolamine [RHEA:27606]
  a 1,2-diacyl-sn-glycero-3-phosphocholine + L-serine = a 1,2-diacyl-sn-glycero-3-phospho-L-serine + choline [RHEA:45088]
